Organism: Pseudarcicella hirudinis. Proteins placed by automatic annotation (unreviewed entries).

Member: 3-hydroxyacyl-CoA dehydrogenase (EC 1.1.1.35). Genes: SAMN04515674_11016 (A0A1I5VRF8), SAMN04515674_1144 (A0A1I5X9Y2)
  a (3S)-3-hydroxyacyl-CoA + NAD(+) = a 3-oxoacyl-CoA + NADH + H(+) [RHEA:22432]
Other members. Genes: SAMN04515674_10253 (A0A1I5NPF3)

Pathway: fatty acid beta-oxidation (lipid metabolism) in Pseudarcicella hirudinis.
